Chemical carcinogenesis - reactive oxygen species - Cervus canadensis (wapiti)
KEGG pathway ccad05208
Organism: Cervus canadensis (wapiti) (Eukaryotes > Animals > Mammals > Artiodactyla)
Projected from a reference pathway through KEGG orthologs, so not all of it need apply to this organism.
Class: Human Diseases > Cancer: overview

It is well established that cancer is a multi-step process which involves initiation, promotion and progression. Chemical carcinogens can alter any of these processes to induce their carcinogenic effects. In the majority of instances, chemical carcinogens, directly or after xenobiotic metabolism, induce DNA damage and act in a 'genotoxic' manner. There is, however, a group of carcinogens that induce cancer via nongenotoxic mechanisms. The biochemical modes of action for nongenotoxic carcinogens are diverse, one example of which is induction of oxidative stress. Trace metals and organic xenobiotics are typical classes of environmental pollutants with prooxidant effects. Trace metals generate reactive oxygen species (ROS) depending on their ability to lose electrons and catalyze Haber Weiss and Fenton reactions. ROS are also generated due to induction of various cytochrome P450 isoenzymes during detoxification of chemical carcinogens. Increased ROS generation often has been linked to DNA damage that can lead to mutations and may, therefore, play an important role in the initiation and progression of multistage carcinogenesis. Besides causing DNA damage, ROS further induce multiple intracellular signaling pathways, notably NF-kappa B, JNK/SAPK/p38, as well as Erk/MAPK. These signaling routes can lead to transcriptional induction of target genes that could promote proliferation or confer apoptosis resistance to exposed cells.

## Interactions and regulation (reference wiring, genes placed by orthology)
  Methanearsonous acid inhibits SDHA group (SDHA, SDHB, SDHC, SDHD, 122427289 [SDHB], 122447513 [SDHC], 122453259 [SDHC], 122453299 [SDHD], 122453300 [SDHD]) and COX3 group (COX3, COX1, COX2, COX7A2L, 122420491 [COX4], 122448767 [COX4], 122455265 [COX5A], 122434949 [COX5B], 122441380 [COX5B], 122451077 [COX5B], 122422557 [COX6A], 122433259 [COX6A], 122420930 [COX6B], 122421476 [COX6B], 122451325 [COX6C], 122421478 [COX7A], 122422560 [COX7A], 122422583 [COX7A], 122426825 [COX7A], 122428957 [COX7A], 122447978 [COX7A], 122453780 [COX7A], 122422191 [COX7B], 122427709 [COX7B], 122435324 [COX7B], 122444030 [COX7B], 122423440 [COX7C], 122424390 [COX7C], 122425524 [COX7C], 122428229 [COX7C], 122434662 [COX7C], 122439556 [COX7C], 122439557 [COX7C], 122442248 [COX7C], 122448012 [COX7C], 122448035 [COX7C], 122450590 [COX7C], 122419635 [COX8], 122431334 [COX8]).
  Dimethylarsinous acid inhibits SDHA group.
  Cadmium inhibits CYTB group (CYTB, 122420886 [UQCRFS1], 122451456 [CYC1], 122424937 [QCR1], 122432998 [QCR2], 122445477 [QCR2], 122425616 [QCR6], 122437032 [QCR6], 122439251 [QCR6], 122423806 [QCR7], 122441814 [QCR7], 122450812 [QCR7], 122451168 [QCR7], 122439933 [QCR8], 122421203 [QCR9], 122439947 [QCR10]).
  Cadmium indirectly represses expression of SOD1.
  DDT indirectly inhibits SOD1.
  Lead inhibits SOD1 and CAT.
  Benzo[a]pyrene activates AHR.
  AHR induces expression of 122419730 [CYP1A1] and 122441577 [CYP1B1].
  2,3,7,8-Tetrachlorodibenzodioxin activates AHR.
  2,2',4,4'-Tetrabromodiphenyl ether indirectly induces expression of the complex of NOX4 + 122420817 [CYBA].
  The complex of NOX4 + 122420817 [CYBA] activates Superoxide.
  4-(N-Nitrosomethylamino)-1-(3-pyridyl)-1-butanone indirectly induces expression of the complex of 122420817 [CYBA] + NCF1 + NCF2 + NOX1.
  The complex of 122420817 [CYBA] + NCF1 + NCF2 + NOX1 activates Superoxide.
  EGF activates EGFR.
  EGFR activates GRB2 and PIK3R3 group (PIK3R3, PIK3R2, PIK3R1, PIK3CA, PIK3CD, 122445271 [PIK3CA_B_D]).
  GRB2 activates SOS1/SOS2.
  SOS1/SOS2 activates HRAS group (HRAS, KRAS, NRAS, 122446047 [KRAS]).
  HRAS group activates BRAF/RAF1/ARAF and MAPK12 group (MAPK12, MAPK11, MAPK14, MAPK13).
  BRAF/RAF1/ARAF activates MAP2K1 group (MAP2K1, 122440231 [MAP2K2], 122440910 [MAP2K2], 122446062 [MAP2K2]) by phosphorylation.
  MAP2K1 group activates MAPK3/MAPK1/122447261 [ERK] by phosphorylation.
  MAPK3/MAPK1/122447261 [ERK] activates JUN/FOS.
  MAPK12 group activates JUN/FOS.
  PIK3R3 group activates RAC1/122448567 [RAC1].
  PIK3R3 group activates Phosphatidylinositol-3,4,5-trisphosphate.
  RAC1/122448567 [RAC1] activates the complex of 122420817 [CYBA] + NCF1 + NCF2 + NOX1.
  Phosphatidylinositol-3,4,5-trisphosphate inhibits PTEN by dephosphorylation.
  Phosphatidylinositol-3,4,5-trisphosphate activates AKT2/AKT3/AKT1 and PDPK1.
  AKT2/AKT3/AKT1 inhibits FOXO3 and BAD by phosphorylation.
  PDPK1 activates AKT2/AKT3/AKT1 by phosphorylation.
  HGF activates MET.
  MET activates PIK3R3 group and GRB2.
  Benzo[a]pyrene indirectly induces expression of the complex of 122420817 [CYBA] + NCF1 + NCF2 + NOX1.
  Reactive oxygen species inhibits PTEN, PTPN1, PTPRJ group (PTPRJ, ACP1, PTPN11, 122439435 [ACP1], 122443678 [ACP1], 122452471 [PTPN11]) and KEAP1.
  Reactive oxygen species activates MAP3K5, CHUK/IKBKB/IKBKG, PLD1/PLD2, MAP3K14 and HIF1A.
  MAP3K5 activates MAP2K4/MAP2K7/122428005 [MAP2K4] and MAPK12 group.
  MAP2K4/MAP2K7/122428005 [MAP2K4] activates MAPK10/MAPK9/MAPK8 by phosphorylation.
  MAPK10/MAPK9/MAPK8 activates JUN/FOS.
  PTPN1 inhibits MET by dephosphorylation.
  PTPRJ group inhibits SRC and PTK2.
  SRC activates ABL1/ABL2.
  SRC activates PRKCD by phosphorylation.
  PRKCD activates PRKD1/PRKD2/PRKD3 by phosphorylation.
  PRKD1/PRKD2/PRKD3 activates CHUK/IKBKB/IKBKG.
  CHUK/IKBKB/IKBKG phosphorylates NFKBIA.
  ABL1/ABL2 activates PRKD1/PRKD2/PRKD3 by phosphorylation.
  MAP3K14 activates RELA/NFKB1.
  PLD1/PLD2 activates PRKD1/PRKD2/PRKD3.
  KEAP1 inhibits NFE2L2.
  NFE2L2 induces expression of NQO1, HMOX1 and AKR1A1 group (AKR1A1, 122447956 [AKR1C3], 122447958 [AKR1C3], 122447959 [AKR1C3], 122448269 [AKR1C3], 122448454 [AKR1C3], 122448455 [AKR1C3], 122448456 [AKR1C3], 122448511 [AKR1C3], 122448512 [AKR1C3], 122448583 [AKR1C3]).
  The complex of HIF1A + ARNT induces expression of VEGFA.

## Genes
  AKR1A1 (122437047): aldo-keto reductase family 1 member A1 isoform X1 [K00002; EC 1.1.1.2]
  122445109: carbonyl reductase [NADPH] 1-like [K00079; EC 1.1.1.184, 1.1.1.189, 1.1.1.197]
  122445460: carbonyl reductase [NADPH] 1 [K00079; EC 1.1.1.184, 1.1.1.189, 1.1.1.197]
  122445461: carbonyl reductase [NADPH] 1-like [K00079; EC 1.1.1.184, 1.1.1.189, 1.1.1.197]
  SDHA (122454570): succinate dehydrogenase [ubiquinone] flavoprotein subunit, mitochondrial [K00234; EC 1.3.5.1]
  SDHB (122426359): succinate dehydrogenase [ubiquinone] iron-sulfur subunit, mitochondrial [K00235; EC 1.3.5.1]
  122427289: LOW QUALITY PROTEIN: succinate dehydrogenase [ubiquinone] iron-sulfur subunit [K00235; EC 1.3.5.1]
  SDHC (122430311): succinate dehydrogenase cytochrome b560 subunit, mitochondrial [K00236]
  122447513: succinate dehydrogenase cytochrome b560 subunit [K00236]
  122453259: succinate dehydrogenase cytochrome b560 subunit [K00236]
  SDHD (122449644): succinate dehydrogenase [ubiquinone] cytochrome b small subunit, mitochondrial [K00237]
  122453299: succinate dehydrogenase [ubiquinone] cytochrome b small subunit [K00237]
  122453300: succinate dehydrogenase [ubiquinone] cytochrome b small subunit [K00237]
  NQO1 (122420950): NAD(P)H dehydrogenase [quinone] 1 [K00355; EC 1.6.5.2]
  122420886: cytochrome b-c1 complex subunit Rieske [K00411; EC 7.1.1.8]
  CYTB (59433146): cytochrome b [K00412]
  122451456: cytochrome c1 [K00413]
  122424937: cytochrome b-c1 complex subunit 1 [K00414]
  122432998: cytochrome b-c1 complex subunit 2 [K00415]
  122445477: LOW QUALITY PROTEIN: cytochrome b-c1 complex subunit 2 [K00415]
  122425616: cytochrome b-c1 complex subunit 6 [K00416]
  122437032: cytochrome b-c1 complex subunit 6 [K00416]
  122439251: cytochrome b-c1 complex subunit 6 [K00416]
  122423806: cytochrome b-c1 complex subunit 7-like [K00417]
  122441814: cytochrome b-c1 complex subunit 7-like [K00417]
  122450812: cytochrome b-c1 complex subunit 7 [K00417]
  122451168: cytochrome b-c1 complex subunit 7-like [K00417]
  122439933: cytochrome b-c1 complex subunit 8 [K00418]
  122421203: cytochrome b-c1 complex subunit 9 [K00419]
  122439947: cytochrome b-c1 complex subunit 10 [K00420]
  HMOX1 (122423719): heme oxygenase 1 [K00510; EC 1.14.14.18]
  122419924: glutathione S-transferase theta-3-like [K00799; EC 2.5.1.18]
  122419940: glutathione S-transferase theta-1 isoform X1 [K00799; EC 2.5.1.18]
  122420542: glutathione S-transferase theta-4-like isoform X1 [K00799; EC 2.5.1.18]
  MGST1 (122423550): microsomal glutathione S-transferase 1 [K00799; EC 2.5.1.18]
  122429516: glutathione S-transferase A2 [K00799; EC 2.5.1.18]
  122429517: glutathione S-transferase A1 [K00799; EC 2.5.1.18]
  122429518: glutathione S-transferase A2-like [K00799; EC 2.5.1.18]
  122429584: glutathione S-transferase A4 [K00799; EC 2.5.1.18]
  122429585: glutathione S-transferase A4-like [K00799; EC 2.5.1.18]
  MGST3 (122429843): microsomal glutathione S-transferase 3 [K00799; EC 2.5.1.18]
  GSTM3 (122436571): glutathione S-transferase Mu 3 [K00799; EC 2.5.1.18]
  122436573: uncharacterized protein LOC122436573 isoform X1 [K00799; EC 2.5.1.18]
  122436574: glutathione S-transferase Mu 1-like [K00799; EC 2.5.1.18]
  122436575: glutathione S-transferase Mu 1 isoform X1 [K00799; EC 2.5.1.18]
  122436576: glutathione S-transferase Mu 1 [K00799; EC 2.5.1.18]
  122436577: glutathione S-transferase Mu 1-like [K00799; EC 2.5.1.18]
  122438812: glutathione S-transferase alpha-4-like [K00799; EC 2.5.1.18]
  122446015: glutathione S-transferase omega-1-like isoform X1 [K00799; EC 2.5.1.18]
  GSTO2 (122446233): glutathione S-transferase omega-2 [K00799; EC 2.5.1.18]
  122446364: glutathione S-transferase omega-1-like [K00799; EC 2.5.1.18]
  MGST2 (122452401): microsomal glutathione S-transferase 2 isoform X1 [K00799; EC 2.5.1.18]
  PIK3CA (122444906): phosphatidylinositol 4,5-bisphosphate 3-kinase catalytic subunit alpha isoform [K00922; EC 2.7.1.153]
  122445271: phosphatidylinositol 4 [K00922; EC 2.7.1.153]
  PIK3CD (122451688): phosphatidylinositol 4,5-bisphosphate 3-kinase catalytic subunit delta isoform isoform X1 [K00922; EC 2.7.1.153]
  PTEN (122446193): phosphatidylinositol 3,4,5-trisphosphate 3-phosphatase and dual-specificity protein phosphatase PTEN isoform X1 [K01110; EC 3.1.3.16, 3.1.3.48, 3.1.3.67]
  PLD1 (122444937): phospholipase D1 isoform X1 [K01115; EC 3.1.4.4]
  PLD2 (122446442): phospholipase D2 isoform X1 [K01115; EC 3.1.4.4]
  EPHX1 (122451836): epoxide hydrolase 1 [K01253; EC 3.3.2.9]
  ATP8 (59433140): ATP synthase F0 subunit 8 [K02125]
  ATP6 (59433124): ATP synthase F0 subunit 6 [K02126]
  122432978: LOW QUALITY PROTEIN: ATP synthase F(0) complex subunit B1 [K02127]
  ATP5PB (122436545): ATP synthase F(0) complex subunit B1, mitochondrial [K02127]
  ATP5MC2 (122427418): ATP synthase F(0) complex subunit C2, mitochondrial [K02128]
  122438915: LOW QUALITY PROTEIN: ATP synthase F(0) complex subunit C2 [K02128]
  ATP5MC1 (122442942): ATP synthase F(0) complex subunit C1, mitochondrial [K02128]
  122443765: ATP synthase F(0) complex subunit C3 [K02128]
  122444138: ATP synthase F(0) complex subunit C1 [K02128]
  ATP5MC3 (122453549): ATP synthase F(0) complex subunit C3, mitochondrial [K02128]
  122428755: ATP synthase-coupling factor 6 [K02131]
  ATP5PF (122428825): ATP synthase-coupling factor 6, mitochondrial isoform X1 [K02131]
  ATP5F1A (122425554): ATP synthase subunit alpha, mitochondrial [K02132]
  ATP5F1B (122427238): ATP synthase subunit beta, mitochondrial [K02133; EC 7.1.2.2]
  ATP5F1D (122439970): ATP synthase subunit delta, mitochondrial [K02134]
  122423437: ATP synthase subunit epsilon [K02135]
  122428930: ATP synthase subunit epsilon [K02135]
  ATP5F1E (122448321): ATP synthase subunit epsilon, mitochondrial [K02135]
  122424880: ATP synthase subunit gamma [K02136]
  ATP5F1C (122448133): ATP synthase subunit gamma, mitochondrial isoform X1 [K02136]
  ATP5PO (122428707): ATP synthase subunit O, mitochondrial [K02137]
  122430038: ATP synthase subunit O [K02137]
  122424303: ATP synthase subunit d [K02138]
  122424329: ATP synthase subunit d [K02138]
  ATP5PD (122436557): ATP synthase subunit d, mitochondrial [K02138]
  122441026: ATP synthase subunit d [K02138]
  BAD (122430652): bcl2-associated agonist of cell death [K02158]
  COX1 (59433137): cytochrome c oxidase subunit I [K02256; EC 7.1.1.9]
  COX2 (59433139): cytochrome c oxidase subunit II [K02261]
  COX3 (59433120): cytochrome c oxidase subunit III [K02262]
  122420491: cytochrome c oxidase subunit 4 isoform 1 [K02263]
  122448767: cytochrome c oxidase subunit 4 isoform 2 [K02263]
  122455265: cytochrome c oxidase subunit 5A [K02264]
  122434949: cytochrome c oxidase subunit 5B [K02265]
  122441380: cytochrome c oxidase subunit 5B [K02265]
  122451077: cytochrome c oxidase subunit 5B [K02265]
  122422557: cytochrome c oxidase subunit 6A1 [K02266]
  122433259: cytochrome c oxidase subunit 6A2 [K02266]
  122420930: cytochrome c oxidase subunit 6B2 [K02267]
  122421476: cytochrome c oxidase subunit 6B1 [K02267]
  122451325: cytochrome c oxidase subunit 6C [K02268]
  122421478: cytochrome c oxidase subunit 7A1 [K02270]
  122422560: cytochrome c oxidase subunit 7A2 [K02270]
  122422583: cytochrome c oxidase subunit 7A2 [K02270]
  122426825: cytochrome c oxidase subunit 7A2 [K02270]
  122428957: cytochrome c oxidase subunit 7A2 [K02270]
  COX7A2L (122441612): cytochrome c oxidase subunit 7A-related protein [K02270]
  122447978: cytochrome c oxidase subunit 7A2 [K02270]
  122453780: cytochrome c oxidase subunit 7A2 [K02270]
  122422191: cytochrome c oxidase subunit 7B2 [K02271]
  122427709: cytochrome c oxidase subunit 7B [K02271]
  122435324: cytochrome c oxidase subunit 7B [K02271]
  122444030: cytochrome c oxidase subunit 7B [K02271]
  122423440: cytochrome c oxidase subunit 7C [K02272]
  122424390: cytochrome c oxidase subunit 7C [K02272]
  122425524: cytochrome c oxidase subunit 7C [K02272]
  122428229: cytochrome c oxidase subunit 7C [K02272]
  122434662: cytochrome c oxidase subunit 7C [K02272]
  122439556: cytochrome c oxidase subunit 7C [K02272]
  122439557: cytochrome c oxidase subunit 7C [K02272]
  122442248: cytochrome c oxidase subunit 7C [K02272]
  122448012: cytochrome c oxidase subunit 7C [K02272]
  122448035: cytochrome c oxidase subunit 7C [K02272]
  122450590: cytochrome c oxidase subunit 7C [K02272]
  122419635: cytochrome c oxidase subunit 8C [K02273]
  122431334: cytochrome c oxidase subunit 8A [K02273]
  NFKB1 (122422050): nuclear factor NF-kappa-B p105 subunit isoform X1 [K02580]
  PIK3R3 (122437038): phosphatidylinositol 3-kinase regulatory subunit gamma isoform X1 [K02649]
  PIK3R2 (122440740): LOW QUALITY PROTEIN: phosphatidylinositol 3-kinase regulatory subunit beta [K02649]
  PIK3R1 (122454626): phosphatidylinositol 3-kinase regulatory subunit alpha isoform X1 [K02649]
  HRAS (122430591): GTPase HRas isoform X1 [K02833]
  SOS1 (122441591): son of sevenless homolog 1 isoform X1 [K03099]
  SOS2 (122443464): son of sevenless homolog 2 isoform X1 [K03099]
  CAT (122449611): catalase [K03781; EC 1.11.1.6]
  ND1 (59433129): NADH dehydrogenase subunit 1 [K03878; EC 7.1.1.2]
  ND2 (59433132): NADH dehydrogenase subunit 2 [K03879; EC 7.1.1.2]
  ND3 (59433141): NADH dehydrogenase subunit 3 [K03880; EC 7.1.1.2]
  ND4 (59433123): NADH dehydrogenase subunit 4 [K03881; EC 7.1.1.2]
  ND4L (59433142): NADH dehydrogenase subunit 4L [K03882; EC 7.1.1.2]
  ND5 (59433145): NADH dehydrogenase subunit 5 [K03883; EC 7.1.1.2]
  ND6 (59433112): NADH dehydrogenase subunit 6 [K03884; EC 7.1.1.2]
  NDUFS1 (122426201): NADH-ubiquinone oxidoreductase 75 kDa subunit, mitochondrial [K03934; EC 7.1.1.2]
  NDUFS2 (122430438): NADH dehydrogenase [ubiquinone] iron-sulfur protein 2, mitochondrial [K03935; EC 7.1.1.2]
  NDUFS3 (122449338): NADH dehydrogenase [ubiquinone] iron-sulfur protein 3, mitochondrial [K03936; EC 7.1.1.2]
  NDUFS4 (122454277): NADH dehydrogenase [ubiquinone] iron-sulfur protein 4, mitochondrial [K03937]
  NDUFS5 (122437187): NADH dehydrogenase [ubiquinone] iron-sulfur protein 5 [K03938]
  NDUFS6 (122454390): NADH dehydrogenase [ubiquinone] iron-sulfur protein 6, mitochondrial [K03939]
  NDUFS7 (122439962): NADH dehydrogenase [ubiquinone] iron-sulfur protein 7, mitochondrial isoform X1 [K03940; EC 7.1.1.2]
  NDUFS8 (122431249): NADH dehydrogenase [ubiquinone] iron-sulfur protein 8, mitochondrial [K03941; EC 7.1.1.2]
  NDUFV1 (122431141): NADH dehydrogenase [ubiquinone] flavoprotein 1, mitochondrial [K03942; EC 7.1.1.2]
  122421989: NADH dehydrogenase [ubiquinone] flavoprotein 2 [K03943; EC 7.1.1.2]
  NDUFV2 (122425704): NADH dehydrogenase [ubiquinone] flavoprotein 2, mitochondrial [K03943; EC 7.1.1.2]
  122439648: NADH dehydrogenase [ubiquinone] flavoprotein 2 [K03943; EC 7.1.1.2]
  NDUFV3 (122445384): NADH dehydrogenase [ubiquinone] flavoprotein 3, mitochondrial isoform X1 [K03944]
  122434193: NADH dehydrogenase [ubiquinone] 1 alpha subcomplex subunit 1-like [K03945]
  NDUFA1 (122435278): NADH dehydrogenase [ubiquinone] 1 alpha subcomplex subunit 1 [K03945]
  122446206: NADH dehydrogenase [ubiquinone] 1 alpha subcomplex subunit 1 [K03945]
  NDUFA2 (122439822): NADH dehydrogenase [ubiquinone] 1 alpha subcomplex subunit 2 isoform X1 [K03946]
  NDUFA3 (122421167): NADH dehydrogenase [ubiquinone] 1 alpha subcomplex subunit 3 [K03947]
  122437046: NADH dehydrogenase [ubiquinone] 1 alpha subcomplex subunit 3-like [K03947]
  122450819: NADH dehydrogenase [ubiquinone] 1 alpha subcomplex subunit 3-like [K03947]
  COXFA4L2 (122427449): NADH dehydrogenase [ubiquinone] 1 alpha subcomplex subunit 4-like 2 [K03948]
  122432478: cytochrome c oxidase subunit NDUFA4-like [K03948]
  122433568: cytochrome c oxidase subunit NDUFA4-like [K03948]
  COXFA4 (122438143): cytochrome c oxidase subunit NDUFA4 [K03948]
  122449198: cytochrome c oxidase subunit NDUFA4-like [K03948]
  122450395: cytochrome c oxidase subunit NDUFA4 [K03948]
  NDUFA5 (122438590): NADH dehydrogenase [ubiquinone] 1 alpha subcomplex subunit 5 isoform X1 [K03949]
  122453228: NADH dehydrogenase [ubiquinone] 1 alpha subcomplex subunit 5 [K03949]
  NDUFA6 (122423357): NADH dehydrogenase [ubiquinone] 1 alpha subcomplex subunit 6 [K03950]
  NDUFA7 (122440332): NADH dehydrogenase [ubiquinone] 1 alpha subcomplex subunit 7 [K03951]
  NDUFA8 (122442112): NADH dehydrogenase [ubiquinone] 1 alpha subcomplex subunit 8 [K03952]
  NDUFA9 (122423628): NADH dehydrogenase [ubiquinone] 1 alpha subcomplex subunit 9, mitochondrial [K03953]
  NDUFA10 (122437317): NADH dehydrogenase [ubiquinone] 1 alpha subcomplex subunit 10, mitochondrial [K03954]
  NDUFA11 (122440280): NADH dehydrogenase [ubiquinone] 1 alpha subcomplex subunit 11 [K03956]
  122424053: NADH dehydrogenase [ubiquinone] 1 beta subcomplex subunit 1-like [K03957]
  122434670: LOW QUALITY PROTEIN: NADH dehydrogenase [ubiquinone] 1 beta subcomplex subunit 1-like [K03957]
  NDUFB1 (122455060): NADH dehydrogenase [ubiquinone] 1 beta subcomplex subunit 1 [K03957]
  NDUFB2 (122438724): NADH dehydrogenase [ubiquinone] 1 beta subcomplex subunit 2, mitochondrial [K03958]
  NDUFB3 (122426862): NADH dehydrogenase [ubiquinone] 1 beta subcomplex subunit 3 isoform X1 [K03959]
  NDUFB4 (122445595): NADH dehydrogenase [ubiquinone] 1 beta subcomplex subunit 4 [K03960]
  NDUFB5 (122444903): NADH dehydrogenase [ubiquinone] 1 beta subcomplex subunit 5, mitochondrial isoform X1 [K03961]
  NDUFB6 (122453334): NADH dehydrogenase [ubiquinone] 1 beta subcomplex subunit 6 isoform X1 [K03962]
  NDUFB7 (122440564): NADH dehydrogenase [ubiquinone] 1 beta subcomplex subunit 7 [K03963]
  NDUFB8 (122446042): NADH dehydrogenase [ubiquinone] 1 beta subcomplex subunit 8, mitochondrial isoform X1 [K03964]
  NDUFB9 (122451002): NADH dehydrogenase [ubiquinone] 1 beta subcomplex subunit 9 [K03965]
  NDUFB10 (122433010): NADH dehydrogenase [ubiquinone] 1 beta subcomplex subunit 10 [K03966]
  122445960: NADH dehydrogenase [ubiquinone] 1 subunit C1 [K03967]
  NDUFC1 (122452454): NADH dehydrogenase [ubiquinone] 1 subunit C1, mitochondrial isoform X1 [K03967]
  122447956: dihydrodiol dehydrogenase 3-like isoform X1 [K04119; EC 1.1.1.51, 1.1.1.188, 1.1.1.213, 1.1.1.357]
  122447958: dihydrodiol dehydrogenase 3-like [K04119; EC 1.1.1.51, 1.1.1.188, 1.1.1.213, 1.1.1.357]
  122447959: dihydrodiol dehydrogenase 3 isoform X1 [K04119; EC 1.1.1.51, 1.1.1.188, 1.1.1.213, 1.1.1.357]
  122448269: dihydrodiol dehydrogenase 3-like [K04119; EC 1.1.1.51, 1.1.1.188, 1.1.1.213, 1.1.1.357]
  122448454: prostaglandin F synthase 1-like isoform X1 [K04119; EC 1.1.1.51, 1.1.1.188, 1.1.1.213, 1.1.1.357]
  122448455: dihydrodiol dehydrogenase 3-like [K04119; EC 1.1.1.51, 1.1.1.188, 1.1.1.213, 1.1.1.357]
  122448456: dihydrodiol dehydrogenase 3-like [K04119; EC 1.1.1.51, 1.1.1.188, 1.1.1.213, 1.1.1.357]
  122448511: dihydrodiol dehydrogenase 3-like [K04119; EC 1.1.1.51, 1.1.1.188, 1.1.1.213, 1.1.1.357]
  122448512: prostaglandin F synthase 1-like isoform X1 [K04119; EC 1.1.1.51, 1.1.1.188, 1.1.1.213, 1.1.1.357]
  122448583: prostaglandin F synthase 1-like [K04119; EC 1.1.1.51, 1.1.1.188, 1.1.1.213, 1.1.1.357]
  EGF (122422171): LOW QUALITY PROTEIN: pro-epidermal growth factor [K04357]
  EGFR (122424243): epidermal growth factor receptor [K04361; EC 2.7.10.1]
  GRB2 (122436698): growth factor receptor-bound protein 2 [K04364]
  BRAF (122438725): serine/threonine-protein kinase B-raf isoform X1 [K04365; EC 2.7.11.1]
  RAF1 (122425059): RAF proto-oncogene serine/threonine-protein kinase isoform X1 [K04366; EC 2.7.11.1]
  MAP2K1 (122443062): dual specificity mitogen-activated protein kinase kinase 1 isoform X1 [K04368; EC 2.7.12.2]
  122440231: dual specificity mitogen-activated protein kinase kinase 2-like [K04369; EC 2.7.12.2]
  122440910: dual specificity mitogen-activated protein kinase kinase 2-like [K04369; EC 2.7.12.2]
  122446062: LOW QUALITY PROTEIN: dual specificity mitogen-activated protein kinase kinase 2-like [K04369; EC 2.7.12.2]
  MAPK3 (122433033): mitogen-activated protein kinase 3 [K04371; EC 2.7.11.24]
  122447261: mitogen-activated protein kinase 1-like [K04371; EC 2.7.11.24]
  MAPK1 (122455309): mitogen-activated protein kinase 1 [K04371; EC 2.7.11.24]
  FOS (122443873): proto-oncogene C-Fos [K04379]
  RAC1 (122433321): ras-related C3 botulinum toxin substrate 1 isoform X1 [K04392]
  122448567: ras-related C3 botulinum toxin substrate 1-like [K04392]
  MAP3K5 (122433913): mitogen-activated protein kinase kinase kinase 5 [K04426; EC 2.7.11.25]
  122428005: dual specificity mitogen-activated protein kinase kinase 4-like [K04430; EC 2.7.12.2]
  MAP2K4 (122445001): dual specificity mitogen-activated protein kinase kinase 4 isoform X1 [K04430; EC 2.7.12.2]
  MAP2K7 (122440347): dual specificity mitogen-activated protein kinase kinase 7 isoform X1 [K04431; EC 2.7.12.2]
  MAPK10 (122428339): mitogen-activated protein kinase 10 isoform X1 [K04440; EC 2.7.11.24]
  MAPK9 (122440572): mitogen-activated protein kinase 9 isoform X1 [K04440; EC 2.7.11.24]
  MAPK8 (122446321): mitogen-activated protein kinase 8 isoform X1 [K04440; EC 2.7.11.24]
  MAPK12 (122423529): mitogen-activated protein kinase 12 [K04441; EC 2.7.11.24]
  MAPK11 (122423531): mitogen-activated protein kinase 11 [K04441; EC 2.7.11.24]
  MAPK14 (122429123): mitogen-activated protein kinase 14 isoform X1 [K04441; EC 2.7.11.24]
  MAPK13 (122429963): mitogen-activated protein kinase 13 [K04441; EC 2.7.11.24]
  JUN (122436906): transcription factor AP-1 [K04448]
  AKT2 (122420500): RAC-beta serine/threonine-protein kinase [K04456; EC 2.7.11.1]
  AKT3 (122452448): RAC-gamma serine/threonine-protein kinase isoform X1 [K04456; EC 2.7.11.1]
  AKT1 (122455107): RAC-alpha serine/threonine-protein kinase [K04456; EC 2.7.11.1]
  MAP3K14 (122440265): mitogen-activated protein kinase kinase kinase 14 [K04466; EC 2.7.11.25]
  CHUK (122446045): inhibitor of nuclear factor kappa-B kinase subunit alpha isoform X1 [K04467; EC 2.7.11.10]
  SOD2 (122433966): superoxide dismutase [Mn], mitochondrial [K04564; EC 1.15.1.1]
  SOD1 (122428615): superoxide dismutase [Cu-Zn] [K04565; EC 1.15.1.1]
  NFKBIA (122455294): NF-kappa-B inhibitor alpha [K04734]
  RELA (122430633): transcription factor p65 isoform X1 [K04735]
  MET (122438342): hepatocyte growth factor receptor isoform X1 [K05099; EC 2.7.10.1]
  VEGFA (122429439): vascular endothelial growth factor A isoform X1 [K05448]
  HGF (122438250): hepatocyte growth factor isoform X1 [K05460]
  NFE2L2 (122453600): nuclear factor erythroid 2-related factor 2 isoform X1 [K05638]
  PTPN1 (122447833): tyrosine-protein phosphatase non-receptor type 1 isoform X1 [K05696; EC 3.1.3.48]
  PTPRJ (122449517): receptor-type tyrosine-protein phosphatase eta [K05698; EC 3.1.3.48]
  SRC (122448145): proto-oncogene tyrosine-protein kinase Src [K05704; EC 2.7.10.2]
  PTK2 (122451056): focal adhesion kinase 1 isoform X1 [K05725; EC 2.7.10.2]
  VDAC1 (122439923): voltage-dependent anion-selective channel protein 1 [K05862]
  SLC25A4 (122432310): ADP/ATP translocase 1 [K05863]
  SLC25A6 (122434361): ADP/ATP translocase 3 [K05863]
  SLC25A5 (122435311): ADP/ATP translocase 2 [K05863]
  SLC25A31 (122455040): ADP/ATP translocase 4 [K05863]
  PRKCD (122424790): protein kinase C delta type [K06068; EC 2.7.11.13]
  PRKD1 (122419812): serine/threonine-protein kinase D1 isoform X1 [K06070; EC 2.7.11.13]
  PRKD2 (122420869): serine/threonine-protein kinase D2 [K06070; EC 2.7.11.13]
  PRKD3 (122441566): serine/threonine-protein kinase D3 [K06070; EC 2.7.11.13]
  PDPK1 (122432732): 3-phosphoinositide-dependent protein kinase 1 [K06276; EC 2.7.11.1]
  ABL1 (122442277): tyrosine-protein kinase ABL1 isoform X1 [K06619; EC 2.7.10.2]
  IKBKB (122432633): inhibitor of nuclear factor kappa-B kinase subunit beta isoform X1 [K07209; EC 2.7.11.10]
  IKBKG (122434540): NF-kappa-B essential modulator isoform X1 [K07210]
  PTPN11 (122422795): tyrosine-protein phosphatase non-receptor type 11 isoform X1 [K07293; EC 3.1.3.48]
  122452471: tyrosine-protein phosphatase non-receptor type 11-like isoform X1 [K07293; EC 3.1.3.48]
  122419730: cytochrome P450 1A1 [K07408; EC 1.14.14.1]
  122419767: cytochrome P450 1A2 [K07409; EC 1.14.14.1]
  122441577: cytochrome P450 1B1 [K07410; EC 1.14.14.1]
  122446540: cytochrome P450 2E1 [K07415; EC 1.14.14.-]
  122421603: cytochrome P450 2F3 [K07416; EC 1.14.14.1]
  AS3MT (122445956): arsenite methyltransferase isoform X1 [K07755; EC 2.1.1.137]
  KRAS (122423876): GTPase KRas isoform X1 [K07827]
  122446047: GTPase KRas [K07827]
  NRAS (122435924): GTPase NRas [K07828]
  NOX1 (122435041): NADPH oxidase 1 [K08008]
  122420817: cytochrome b-245, alpha polypeptide [K08009]
  NCF2 (122452111): neutrophil cytosol factor 2 [K08010]
  NCF1 (122432985): neutrophil cytosol factor 1 isoform X1 [K08011]
  HIF1A (122443726): hypoxia-inducible factor 1-alpha [K08268]
  EPHX2 (122431866): bifunctional epoxide hydrolase 2 [K08726; EC 3.3.2.10, 3.1.3.76]
  ARAF (122434589): serine/threonine-protein kinase A-Raf isoform X1 [K08845; EC 2.7.11.1]
  ABL2 (122451809): tyrosine-protein kinase ABL2 isoform X1 [K08887; EC 2.7.10.2]
  AHR (122438174): aryl hydrocarbon receptor [K09093]
  ARNT (122434357): aryl hydrocarbon receptor nuclear translocator isoform X1 [K09097]
  FOXO3 (122422901): forkhead box protein O3 isoform X1 [K09408]
  PPIF (122446452): peptidyl-prolyl cis-trans isomerase F, mitochondrial [K09565; EC 5.2.1.8]
  KEAP1 (122440418): kelch-like ECH-associated protein 1 [K10456]
  NDUFB11 (122434584): NADH dehydrogenase [ubiquinone] 1 beta subcomplex subunit 11, mitochondrial [K11351]
  NDUFA12 (122427505): NADH dehydrogenase [ubiquinone] 1 alpha subcomplex subunit 12 isoform X1 [K11352]
  NDUFA13 (122440796): NADH dehydrogenase [ubiquinone] 1 alpha subcomplex subunit 13 [K11353]
  LPO (122450831): lactoperoxidase [K12550; EC 1.11.1.7]
  ACP1 (122431721): low molecular weight phosphotyrosine protein phosphatase isoform X1 [K14394; EC 3.1.3.2, 3.1.3.48]
  122439435: low molecular weight phosphotyrosine protein phosphatase-like [K14394; EC 3.1.3.2, 3.1.3.48]
  122443678: low molecular weight phosphotyrosine protein phosphatase-like [K14394; EC 3.1.3.2, 3.1.3.48]
  SLC26A1 (122428124): solute carrier family 26 (sulfate anion transporter), member 1 [K14700]
  SLC26A2 (122439713): solute carrier family 26 (sulfate anion transporter), member 2 [K14701]
  SLC26A6 (122424533): solute carrier family 26 (sulfate anion transporter), member 6 [K14704]
  SLC26A9 (122452353): solute carrier family 26 (sulfate anion transporter), member 9 [K14706]
  VDAC2 (122446361): voltage-dependent anion-selective channel protein 2 [K15040]
  VDAC3 (122432435): voltage-dependent anion-selective channel protein 3 isoform X1 [K15041]
  NOX4 (122431172): NADPH oxidase 4 isoform X1 [K21423; EC 1.6.3.-]
  EPHX3 (122440643): epoxide hydrolase 3 [K22368; EC 3.3.2.10]
  EPHX4 (122436700): epoxide hydrolase 4 [K22369; EC 3.3.-.-]
